EMBL GEMs Cobetia marina JCM 21022: Folate Metabolism
Organism: Cobetia marina JCM 21022
12 reactions and 15 genes.
The model file names no subsystems; reactions are grouped by the subsystem or pathway that their identifiers have in BiGG, VMH, KEGG or MetaCyc, so a group may be only a fragment of its pathway.

1. Glycolaldehyde dehydrogenase, EC 1.2.1.21
   Glycolaldehyde + H2O + NAD+ → Glycolate + 2 H+ + NADH  (cytosol)
   Genes: WP_084208571.1 or BFX80_RS10220 or aldA or WP_084209673.1

2. 2-amino-4-hydroxy-6-hydroxymethyldihydropteridine diphosphokinase
   ATP + 2 Amino 4 hydroxy 6 hydroxymethyl 7 8 dihydropteridine → AMP + H+ + 2 Amino 4 hydroxy 6 hydroxymethyl 7 8 dihydropteridine diphosphate  (cytosol)
   Genes: folK or folK

3. Dihydropteroate synthase, EC 2.5.1.15
   4-Aminobenzoate + 2 Amino 4 hydroxy 6 hydroxymethyl 7 8 dihydropteridine diphosphate → Dihydropteroate + Diphosphate  (cytosol)
   Genes: folP

4. Methylenetetrahydrofolate dehydrogenase (NADP), EC 1.5.1.5
   5,10-Methylenetetrahydrofolate + NADP+ ⇌ 5,10-Methenyltetrahydrofolate + NADPH  (cytosol)
   Genes: folD or folD

5. Methenyltetrahydrofolate cyclohydrolase, EC 3.5.4.9
   H2O + 5,10-Methenyltetrahydrofolate ⇌ 10-Formyltetrahydrofolate + H+  (cytosol)
   Genes: folD or folD

6. Formyltetrahydrofolate deformylase, EC 3.5.1.10
   10-Formyltetrahydrofolate + H2O → Formate + H+ + 5,6,7,8-Tetrahydrofolate  (cytosol)
   Genes: purU or purU or purU

7. Tetrahydrofolate aminomethyltransferase, EC 2.1.2.10
   H2O + 5,10-Methenyltetrahydrofolate → 5-Formyltetrahydrofolate + H+  (cytosol)
   Genes: glyA

8. Aminomethyltransferase, EC 2.1.2.10
   5-Formyltetrahydrofolate + H+ → H2O + 5,10-Methenyltetrahydrofolate  (cytosol)
   Genes: BFX80_RS17405

9. Methylenetetrahydrofolate dehydrogenase  NAD, EC 1.5.1.15
   5,10-Methylenetetrahydrofolate + NAD+ → 5,10-Methenyltetrahydrofolate + NADH  (cytosol)
   Genes: BFX80_RS04025

10. 5 10 methylenetetrahydrofolatereductase  NADPH, EC 1.5.1.20
   2 H+ + 5,10-Methylenetetrahydrofolate + NADPH → 5-Methyltetrahydrofolate + NADP+  (cytosol)
   Genes: WP_077371755.1 or metF or BFX80_RS06415

11. Dihydrofolate reductase
   7,8-Dihydrofolate + NADP+ ⇌ NADPH + Folate  (cytosol)
   Genes: BFX80_RS04100

12. Folate reductase, EC 1.5.1.3
   NADPH + Folate → 7,8-Dihydrofolate + NADP+  (cytosol)
   Genes: BFX80_RS04100